Organism: Paraburkholderia phytofirmans PsJN. Proteins placed by automatic annotation (unreviewed entries).

Sub-pathway: malonyl-CoA from acetyl-CoA
Step 1 of 1: biotin carboxylase (EC 6.3.4.14). Genes: Bphyt_3427 (B2SYT2)
  N(6)-biotinyl-L-lysyl-[protein] + hydrogencarbonate + ATP = N(6)-carboxybiotinyl-L-lysyl-[protein] + ADP + phosphate + H(+) [RHEA:13501]
Step 1 of 1: acetyl-CoA carboxytransferase (EC 2.1.3.15). Genes: accD (Bphyt_6839, B2T9M9)
  N(6)-carboxybiotinyl-L-lysyl-[protein] + acetyl-CoA = N(6)-biotinyl-L-lysyl-[protein] + malonyl-CoA [RHEA:54728]

Pathway: malonyl-CoA biosynthesis (lipid metabolism) in Paraburkholderia phytofirmans PsJN.
